Complex: Predicted complex AMH-AMHR2-PKN3-SGK3
Organism: Homo sapiens
Complex Portal accession: CPX-22186

Components:
- AMH (Anti-Muellerian hormone, UniProt P03971)
- AMHR2 (Anti-Muellerian hormone type-2 receptor, UniProt Q16671)
- PKN3 (Serine/threonine-protein kinase N3, UniProt Q6P5Z2)
- SGK3 (Serine/threonine-protein kinase Sgk3, UniProt Q96BR1)

hu.MAP: huMAP3_09271.1
Evidence: machine learning method evidence used in automatic assertion (ECO:0008004)